Galactose metabolism in Prauserella muralis

Class: Carbohydrate metabolism. Proteins placed by automatic annotation (unreviewed entries).

Member: galactokinase (EC 2.7.1.6). Genes: galK (BAY60_28120, A0A2V4AZF1)
  alpha-D-galactose + ATP = alpha-D-galactose 1-phosphate + ADP + H(+) [RHEA:13553]
Member: UDP-glucose--hexose-1-phosphate uridylyltransferase (EC 2.7.7.12). Genes: BAY60_28085 (A0A2V4AMU5), BAY60_00100 (A0A2V4B8M2)
  alpha-D-galactose 1-phosphate + UDP-alpha-D-glucose = alpha-D-glucose 1-phosphate + UDP-alpha-D-galactose [RHEA:13989]
Member: UDP-glucose 4-epimerase (EC 5.1.3.2). Genes: BAY60_33045 (A0A2V4AVI1)
  UDP-alpha-D-glucose = UDP-alpha-D-galactose [RHEA:22168]
